Protein biosynthesis > organelle machinery > mitochondrial ribosome > large ribosomal subunit proteome > component mtRPL6
Brassica rapa, MapMan bin assignment (PLAZA 5.0)

Identifier: 17.7.1.1.7
Parent bin: Protein biosynthesis > organelle machinery > mitochondrial ribosome > large ribosomal subunit proteome

Genes assigned to this bin (2):
- BraA06t26254Z
- BraA07t28025Z
